Protein neddylation in Atta cephalotes

Class: Protein modification. Proteins placed by automatic annotation (unreviewed entries).

Other members. Genes: 105626097 (A0A158NZ39), 105627675 (A0A158P3I5)
